Folate metabolism in Eubacterium infirmum F0142
Subsystem of AGORA2 Eubacterium infirmum F0142, a genome-scale metabolic model of Eubacterium infirmum F0142, version 2.01. It holds 10 reactions and 5 genes.

- ATP + Dihydropteroate + L-glutamate => ADP + 7,8-Dihydrofolate + proton + hydrogenphosphate in the cytosol. dihydrofolate synthase (EC 6.3.2.12), encoded by HMPREF0380_RS06585 and HMPREF0380_RS06585.
- 7,8-Dihydrofolate + Nicotinamide adenine dinucleotide phosphate <=> Folate + Nicotinamide adenine dinucleotide phosphate - reduced in the cytosol. dihydrofolate reductase (EC 1.5.1.3), encoded by HMPREF0380_RS00225.
- 7,8-Dihydrofolate + proton + Nicotinamide adenine dinucleotide phosphate - reduced <=> Nicotinamide adenine dinucleotide phosphate + 5,6,7,8-Tetrahydrofolate in the cytosol. Dihydrofolate Reductase (EC 1.5.1.3), encoded by HMPREF0380_RS00225.
- ATP + L-glutamate + 5,6,7,8-Tetrahydrofolate => ADP + proton + hydrogenphosphate + Tetrahydrofolyl-[Glu](2) in the cytosol. TetrahydrofolateL-glutamate gamma-ligase (ADP-forming) (EC 6.3.2.17), encoded by HMPREF0380_RS06585 and HMPREF0380_RS06585.
- ATP + Formate + 5,6,7,8-Tetrahydrofolate => 10-Formyltetrahydrofolate + ADP + hydrogenphosphate in the cytosol. Formate-Tetrahydrofolate Ligase (EC 6.3.2.17), encoded by HMPREF0380_RS06605.
- 10-Formyltetrahydrofolate + ATP + 4 L-glutamate => 10-formyltetrahydrofolate-[Glu](5) + ADP + 3 Water + proton + hydrogenphosphate in the cytosol. Folylpolyglutamate Synthetase (10Fthf) (EC 6.3.2.17), encoded by HMPREF0380_RS06585 and HMPREF0380_RS06585.
- Water + 5,10-Methenyltetrahydrofolate <=> 10-Formyltetrahydrofolate + proton in the cytosol. Methenyltetrahydrofolate Cyclohydrolase (EC 3.5.4.9), encoded by HMPREF0380_RS06605 or (HMPREF0380_RS06595 and HMPREF0380_RS06595).
- 5-Formiminotetrahydrofolate + 2 proton <=> 5,10-Methenyltetrahydrofolate + Ammonium in the cytosol. Formiminotetrahydrofolate Cyclodeaminase (Ec 4.3.1.4) (EC 3.2.1.18), encoded by HMPREF0380_RS06600.
- 5,10-Methylenetetrahydrofolate + Nicotinamide adenine dinucleotide phosphate <=> 5,10-Methenyltetrahydrofolate + Nicotinamide adenine dinucleotide phosphate - reduced in the cytosol. Methylenetetrahydrofolate Dehydrogenase (NADP) (EC 1.5.1.5), encoded by HMPREF0380_RS06595 and HMPREF0380_RS06595.
- 5-Methyltetrahydrofolate + Nicotinamide adenine dinucleotide phosphate <=> 2 proton + 5,10-Methylenetetrahydrofolate + Nicotinamide adenine dinucleotide phosphate - reduced in the cytosol. methylenetetrahydrofolate reductase NADPH2 (EC 1.5.1.20), no gene assigned.

Genes: HMPREF0380_RS00225, HMPREF0380_RS06585, HMPREF0380_RS06600, HMPREF0380_RS06605, HMPREF0380_RS06595